Gut microbiome atlas model msp_1010: Terpenoid backbone biosynthesis
Organism: unclassified Lachnospiraceae (metagenomic species pangenome msp_1010)
16 reactions.
The model file names no subsystems; reactions are grouped by the subsystem or pathway that their identifiers have in BiGG, VMH, KEGG or MetaCyc, so a group may be only a fragment of its pathway.

1. (R)-Mevalonate:NAD+ oxidoreductase (CoA-acetylating), EC 1.1.1.88
   2 NAD + CoA + Mevalonic acid ⇌ 2 NADH + 2 H+ + HMG-CoA  (cytosol)

2. ATP:(R)-5-phosphomevalonate phosphotransferase, EC 2.7.4.2
   ATP + 5-phosphomevalonate ⇌ ADP + 5-diphosphomevalonate  (cytosol)

3. ATP:(R)-5-diphosphomevalonate carboxy-lyase (dehydrating), EC 4.1.1.33
   ATP + 5-diphosphomevalonate → ADP + Phosphate + CO2 + Isopentenyldiphosphate  (cytosol)

4. Isopentenyl-diphosphate delta3-delta2-isomerase, EC 5.3.3.2
   Isopentenyldiphosphate ⇌ DMAPP  (cytosol)

5. Dimethylallyl-diphosphate:isopentenyl-diphosphate, EC 2.5.1.1, 2.5.1.10, 2.5.1.29
   Isopentenyldiphosphate + DMAPP → PPi + Geranyldiphosphate  (cytosol)

6. Geranyl-diphosphate:isopentenyl-diphosphate geranyltrans-transferase, EC 2.5.1.1, 2.5.1.10, 2.5.1.29
   Isopentenyldiphosphate + Geranyldiphosphate → PPi + Farnesyldiphosphate  (cytosol)

7. trans,trans-Farnesyl-diphosphate:isopentenyl-diphosphate, EC 2.5.1.29
   Isopentenyldiphosphate + Farnesyldiphosphate → PPi + Geranylgeranyl diphosphate  (cytosol)

8. Hexaprenyl-pyrophosphate-synthase, EC 2.5.1.83
   3 Isopentenyldiphosphate + Farnesyldiphosphate → 3 PPi + all-trans-Hexaprenyl diphosphate  (cytosol)

9. di-trans,poly-cis-Decaprenyl-diphosphate:isopentenyl-diphosphate, EC 2.5.1.31
   7 Isopentenyldiphosphate + trans,trans,cis-Geranylgeranyl diphosphate → 7 PPi + Bactoprenyl diphosphate  (cytosol)

10. CTP: 2-C-Methyl-D-erythritol 4-phosphate cytidylyltransferase, EC 2.7.7.60
   CTP + 2-C-methyl-D-erythritol4-phosphate ⇌ PPi + 4--cytidine5-diphospho-2-C-methyl-D-erythritol  (cytosol)

11. ATP: 4-(Cytidine 5'-diphospho)-2-C-methyl-D-erythritol, EC 2.7.1.148
   ATP + 4--cytidine5-diphospho-2-C-methyl-D-erythritol ⇌ ADP + 2-phospho-4--cytidine5-diphospho-2-C-methyl-D-erythritol  (cytosol)

12. 2-Phospho-4-(cytidine 5'-diphospho)-2-C-methyl-D-erythritol, EC 4.6.1.12
   CMP + 2-C-methyl-D-erythritol2-4-cyclodiphosphate → 2-phospho-4--cytidine5-diphospho-2-C-methyl-D-erythritol  (cytosol)

13. 1-Deoxy-D-xylulose-5-phosphate isomeroreductase, EC 1.1.1.267
   NADP + 2-C-methyl-D-erythritol4-phosphate ⇌ NADPH + H+ + 1-deoxy-D-xylulose5-phosphate  (cytosol)

14. (E)-4-hydroxy-3-methylbut-2-en-1-yl-diphosphate:oxidized ferredoxinoxidoreductase (hydrating), EC 1.17.7.1
   2-C-methyl-D-erythritol2-4-cyclodiphosphate + 2 Reducedferredoxin ⇌ H2O + 1-Hydroxy-2-methyl-2-butenyl 4-diphosphate + 2 Oxidizedferredoxin  (cytosol)

15. isopentenyl-diphosphate:NAD(P)+ oxidoreductase, EC 1.17.1.2
   NADPH + H+ + 1-Hydroxy-2-methyl-2-butenyl 4-diphosphate → H2O + NADP + Isopentenyldiphosphate  (cytosol)

16. 1-hydroxy-2-methyl-2-(E)-butenyl 4-diphosphate reductase (dmpp), EC 1.17.1.2
   NADH + H+ + 1-Hydroxy-2-methyl-2-butenyl 4-diphosphate → H2O + NAD + DMAPP  (cytosol)